One subsystem of Lactobacillus aviarius subsp. araffinosus DSM 20653 (Tjmoutinho/Lactobacillus), a genome-scale metabolic model of Ligilactobacillus araffinosus DSM 20653: 5 reactions and 3 genes.
The model file names no subsystems; reactions are grouped by the subsystem or pathway that their identifiers have in BiGG, VMH, KEGG or MetaCyc, so a group may be only a fragment of its pathway.

1. D-erythrose 4-phosphate:NAD+ oxidoreductase, EC 1.2.1.72
   H2O + NAD + D-Erythrose4-phosphate → NADH + 2 H+ + 4-Phosphoerythronate  (cytosol)
   Genes: 1423820_._4_._peg_._1456 or 1423820_._4_._peg_._366

2. ATP:pyridoxal 5'-phosphotransferase, EC 2.7.1.35
   ATP + Pyridoxal ⇌ ADP + Pyridoxal phosphate + H+  (cytosol)
   Genes: 1423820_._4_._peg_._235

3. ATP:pyridoxine 5'-phosphotransferase, EC 2.7.1.-, 2.7.1.35
   ATP + Pyridoxol ⇌ ADP + H+ + Pyridoxine phosphate  (cytosol)
   Genes: 1423820_._4_._peg_._235

4. ATP:pyridoxal 5'-phosphotransferase, EC 2.7.1.35
   ATP + PM ⇌ ADP + H+ + Pyridoxamine phosphate  (cytosol)
   Genes: 1423820_._4_._peg_._235

5. Pyridoxal 5-phosphate synthase
   L-Glutamine + Glyceraldehyde3-phosphate + D-Ribulose5-phosphate → 3 H2O + Phosphate + Pyridoxal phosphate + L-Glutamate + H+  (cytosol)

Subsystem: Vitamin B6 metabolism